Triacylglycerol biosynthesis in Ferrimonas marina

Class: Glycerolipid metabolism. Proteins placed by automatic annotation (unreviewed entries).

Member: diacylglycerol O-acyltransferase (EC 2.3.1.20). Genes: SAMN02745129_0551 (A0A1M5ZTH5)
  an acyl-CoA + a 1,2-diacyl-sn-glycerol = a triacyl-sn-glycerol + CoA [RHEA:10868]
